Fatty acid biosynthesis - Enterococcus faecalis D32
KEGG pathway efd00061
Organism: Enterococcus faecalis D32 (Prokaryotes > Bacteria > Bacilli > Enterococcus)
Derived from the reference map by orthology, which does not show that the pathway is active here.
Class: Metabolism > Lipid metabolism

Fatty acid biosynthesis, elongation (module M00083, complete in this genome):
1) Acetyl-[acyl-carrier protein] + Malonyl-[acyl-carrier protein] => Acetoacetyl-[acp]. Acetyl-[acyl-carrier protein] + Malonyl-[acyl-carrier protein] <=> Acetoacetyl-[acp] + CO2 + Acyl-carrier protein (R04355, EC 2.3.1.179). Catalysed by 3-oxoacyl-[acyl-carrier-protein] synthase II: EFD32_2485, EFD32_0222.
2) Acetoacetyl-[acp] <=> (3R)-3-Hydroxybutanoyl-[acyl-carrier protein]. (3R)-3-Hydroxybutanoyl-[acyl-carrier protein] + NADP+ <=> Acetoacetyl-[acp] + NADPH + H+ (R04533, EC 1.1.1.100). Catalysed by 3-oxoacyl-[acyl-carrier protein] reductase: EFD32_1402, EFD32_1505, EFD32_2486.
3) (3R)-3-Hydroxybutanoyl-[acyl-carrier protein] <=> But-2-enoyl-[acyl-carrier protein]. (3R)-3-Hydroxybutanoyl-[acyl-carrier protein] <=> But-2-enoyl-[acyl-carrier protein] + H2O (R04428, EC 4.2.1.59). Catalysed by 3-hydroxyacyl-[acyl-carrier-protein] dehydratase: EFD32_2483, EFD32_0223.
4) But-2-enoyl-[acyl-carrier protein] <=> Butyryl-[acp]. Butyryl-[acp] + NAD+ <=> But-2-enoyl-[acyl-carrier protein] + NADH + H+ (R04429, EC 1.3.1.9). Catalysed by enoyl-[acyl-carrier protein] reductase I: EFD32_0221; enoyl-[acyl-carrier protein] reductase II: EFD32_2488. Alternatively: Butyryl-[acp] + NADP+ <=> But-2-enoyl-[acyl-carrier protein] + NADPH + H+ (R04430, EC 1.3.1.10). Catalysed by enoyl-[acyl-carrier protein] reductase I: EFD32_0221.
5) Butyryl-[acp] + Malonyl-[acyl-carrier protein] => 3-Oxohexanoyl-[acp]. Butyryl-[acp] + Malonyl-[acyl-carrier protein] <=> 3-Oxohexanoyl-[acp] + CO2 + Acyl-carrier protein (R04952, EC 2.3.1.179). Catalysed by 3-oxoacyl-[acyl-carrier-protein] synthase II: EFD32_2485, EFD32_0222.
6) 3-Oxohexanoyl-[acp] <=> (3R)-3-Hydroxyhexanoyl-[acyl-carrier protein]. (3R)-3-Hydroxyhexanoyl-[acyl-carrier protein] + NADP+ <=> 3-Oxohexanoyl-[acp] + NADPH + H+ (R04953, EC 1.1.1.100). Catalysed by 3-oxoacyl-[acyl-carrier protein] reductase: EFD32_1402, EFD32_1505, EFD32_2486.
7) (3R)-3-Hydroxyhexanoyl-[acyl-carrier protein] <=> trans-Hex-2-enoyl-[acp]. (3R)-3-Hydroxyhexanoyl-[acyl-carrier protein] <=> trans-Hex-2-enoyl-[acp] + H2O (R04954, EC 4.2.1.59). Catalysed by 3-hydroxyacyl-[acyl-carrier-protein] dehydratase: EFD32_2483, EFD32_0223.
8) trans-Hex-2-enoyl-[acp] <=> Hexanoyl-[acp]. Hexanoyl-[acp] + NAD+ <=> trans-Hex-2-enoyl-[acp] + NADH + H+ (R04955, EC 1.3.1.9). Catalysed by enoyl-[acyl-carrier protein] reductase I: EFD32_0221; enoyl-[acyl-carrier protein] reductase II: EFD32_2488. Alternatively: Hexanoyl-[acp] + NADP+ <=> trans-Hex-2-enoyl-[acp] + NADPH + H+ (R04956, EC 1.3.1.10). Catalysed by enoyl-[acyl-carrier protein] reductase I: EFD32_0221.
9) Hexanoyl-[acp] + Malonyl-[acyl-carrier protein] => 3-Oxooctanoyl-[acp]. Hexanoyl-[acp] + Malonyl-[acyl-carrier protein] <=> 3-Oxooctanoyl-[acp] + CO2 + Acyl-carrier protein (R04957, EC 2.3.1.179). Catalysed by 3-oxoacyl-[acyl-carrier-protein] synthase II: EFD32_2485, EFD32_0222.
10) 3-Oxooctanoyl-[acp] <=> (3R)-3-Hydroxyoctanoyl-[acyl-carrier protein]. (3R)-3-Hydroxyoctanoyl-[acyl-carrier protein] + NADP+ <=> 3-Oxooctanoyl-[acp] + NADPH + H+ (R04536, EC 1.1.1.100). Catalysed by 3-oxoacyl-[acyl-carrier protein] reductase: EFD32_1402, EFD32_1505, EFD32_2486.
11) (3R)-3-Hydroxyoctanoyl-[acyl-carrier protein] <=> trans-Oct-2-enoyl-[acp]. (3R)-3-Hydroxyoctanoyl-[acyl-carrier protein] <=> trans-Oct-2-enoyl-[acp] + H2O (R04537, EC 4.2.1.59). Catalysed by 3-hydroxyacyl-[acyl-carrier-protein] dehydratase: EFD32_2483, EFD32_0223.
12) trans-Oct-2-enoyl-[acp] <=> Octanoyl-[acp]. Octanoyl-[acp] + NAD+ <=> trans-Oct-2-enoyl-[acp] + NADH + H+ (R04958, EC 1.3.1.9). Catalysed by enoyl-[acyl-carrier protein] reductase I: EFD32_0221; enoyl-[acyl-carrier protein] reductase II: EFD32_2488. Alternatively: Octanoyl-[acp] + NADP+ <=> trans-Oct-2-enoyl-[acp] + NADPH + H+ (R04959, EC 1.3.1.10). Catalysed by enoyl-[acyl-carrier protein] reductase I: EFD32_0221.
13) Octanoyl-[acp] + Malonyl-[acyl-carrier protein] => 3-Oxodecanoyl-[acp]. Octanoyl-[acp] + Malonyl-[acyl-carrier protein] <=> 3-Oxodecanoyl-[acp] + CO2 + Acyl-carrier protein (R04960, EC 2.3.1.179). Catalysed by 3-oxoacyl-[acyl-carrier-protein] synthase II: EFD32_2485, EFD32_0222.
14) 3-Oxodecanoyl-[acp] <=> (3R)-3-Hydroxydecanoyl-[acyl-carrier protein]. (3R)-3-Hydroxydecanoyl-[acyl-carrier protein] + NADP+ <=> 3-Oxodecanoyl-[acp] + NADPH (R04534, EC 1.1.1.100). Catalysed by 3-oxoacyl-[acyl-carrier protein] reductase: EFD32_1402, EFD32_1505, EFD32_2486.
15) (3R)-3-Hydroxydecanoyl-[acyl-carrier protein] <=> trans-Dec-2-enoyl-[acp]. (3R)-3-Hydroxydecanoyl-[acyl-carrier protein] <=> trans-Dec-2-enoyl-[acp] + H2O (R04535, EC 4.2.1.59). Catalysed by 3-hydroxyacyl-[acyl-carrier-protein] dehydratase: EFD32_2483, EFD32_0223.
16) trans-Dec-2-enoyl-[acp] <=> Decanoyl-[acp]. Decanoyl-[acp] + NAD+ <=> trans-Dec-2-enoyl-[acp] + NADH + H+ (R04961, EC 1.3.1.9). Catalysed by enoyl-[acyl-carrier protein] reductase I: EFD32_0221; enoyl-[acyl-carrier protein] reductase II: EFD32_2488. Alternatively: Decanoyl-[acp] + NADP+ <=> trans-Dec-2-enoyl-[acp] + NADPH + H+ (R04962, EC 1.3.1.10). Catalysed by enoyl-[acyl-carrier protein] reductase I: EFD32_0221.
17) Decanoyl-[acp] + Malonyl-[acyl-carrier protein] => 3-Oxododecanoyl-[acp]. Decanoyl-[acp] + Malonyl-[acyl-carrier protein] <=> 3-Oxododecanoyl-[acp] + CO2 + Acyl-carrier protein (R04963, EC 2.3.1.179). Catalysed by 3-oxoacyl-[acyl-carrier-protein] synthase II: EFD32_2485, EFD32_0222.
18) 3-Oxododecanoyl-[acp] <=> (3R)-3-Hydroxydodecanoyl-[acyl-carrier protein]. (3R)-3-Hydroxydodecanoyl-[acyl-carrier protein] + NADP+ <=> 3-Oxododecanoyl-[acp] + NADPH + H+ (R04964, EC 1.1.1.100). Catalysed by 3-oxoacyl-[acyl-carrier protein] reductase: EFD32_1402, EFD32_1505, EFD32_2486.
19) (3R)-3-Hydroxydodecanoyl-[acyl-carrier protein] <=> trans-Dodec-2-enoyl-[acp]. (3R)-3-Hydroxydodecanoyl-[acyl-carrier protein] <=> trans-Dodec-2-enoyl-[acp] + H2O (R04965, EC 4.2.1.59). Catalysed by 3-hydroxyacyl-[acyl-carrier-protein] dehydratase: EFD32_2483, EFD32_0223.
20) trans-Dodec-2-enoyl-[acp] <=> Dodecanoyl-[acyl-carrier protein]. Dodecanoyl-[acyl-carrier protein] + NAD+ <=> trans-Dodec-2-enoyl-[acp] + NADH + H+ (R04724, EC 1.3.1.9). Catalysed by enoyl-[acyl-carrier protein] reductase I: EFD32_0221; enoyl-[acyl-carrier protein] reductase II: EFD32_2488. Alternatively: Dodecanoyl-[acyl-carrier protein] + NADP+ <=> trans-Dodec-2-enoyl-[acp] + NADPH + H+ (R04725, EC 1.3.1.10). Catalysed by enoyl-[acyl-carrier protein] reductase I: EFD32_0221.
21) Dodecanoyl-[acyl-carrier protein] + Malonyl-[acyl-carrier protein] => 3-Oxotetradecanoyl-[acp]. Dodecanoyl-[acyl-carrier protein] + Malonyl-[acyl-carrier protein] <=> 3-Oxotetradecanoyl-[acp] + CO2 + Acyl-carrier protein (R04726, EC 2.3.1.179). Catalysed by 3-oxoacyl-[acyl-carrier-protein] synthase II: EFD32_2485, EFD32_0222.
22) 3-Oxotetradecanoyl-[acp] <=> (3R)-3-Hydroxytetradecanoyl-[acyl-carrier protein]. (3R)-3-Hydroxytetradecanoyl-[acyl-carrier protein] + NADP+ <=> 3-Oxotetradecanoyl-[acp] + NADPH + H+ (R04566, EC 1.1.1.100). Catalysed by 3-oxoacyl-[acyl-carrier protein] reductase: EFD32_1402, EFD32_1505, EFD32_2486.
23) (3R)-3-Hydroxytetradecanoyl-[acyl-carrier protein] <=> trans-Tetradec-2-enoyl-[acp]. (3R)-3-Hydroxytetradecanoyl-[acyl-carrier protein] <=> trans-Tetradec-2-enoyl-[acp] + H2O (R04568, EC 4.2.1.59). Catalysed by 3-hydroxyacyl-[acyl-carrier-protein] dehydratase: EFD32_2483, EFD32_0223.
24) trans-Tetradec-2-enoyl-[acp] <=> Tetradecanoyl-[acp]. Tetradecanoyl-[acp] + NAD+ <=> trans-Tetradec-2-enoyl-[acp] + NADH + H+ (R04966, EC 1.3.1.9). Catalysed by enoyl-[acyl-carrier protein] reductase I: EFD32_0221; enoyl-[acyl-carrier protein] reductase II: EFD32_2488. Alternatively: Tetradecanoyl-[acp] + NADP+ <=> trans-Tetradec-2-enoyl-[acp] + NADPH + H+ (R04967, EC 1.3.1.10). Catalysed by enoyl-[acyl-carrier protein] reductase I: EFD32_0221.
25) Tetradecanoyl-[acp] + Malonyl-[acyl-carrier protein] => 3-Oxohexadecanoyl-[acp]. Tetradecanoyl-[acp] + Malonyl-[acyl-carrier protein] <=> 3-Oxohexadecanoyl-[acp] + CO2 + Acyl-carrier protein (R04968, EC 2.3.1.179). Catalysed by 3-oxoacyl-[acyl-carrier-protein] synthase II: EFD32_2485, EFD32_0222.
26) 3-Oxohexadecanoyl-[acp] <=> (3R)-3-Hydroxypalmitoyl-[acyl-carrier protein]. (3R)-3-Hydroxypalmitoyl-[acyl-carrier protein] + NADP+ <=> 3-Oxohexadecanoyl-[acp] + NADPH + H+ (R04543, EC 1.1.1.100). Catalysed by 3-oxoacyl-[acyl-carrier protein] reductase: EFD32_1402, EFD32_1505, EFD32_2486.
27) (3R)-3-Hydroxypalmitoyl-[acyl-carrier protein] <=> trans-Hexadec-2-enoyl-[acp]. (3R)-3-Hydroxypalmitoyl-[acyl-carrier protein] <=> trans-Hexadec-2-enoyl-[acp] + H2O (R04544, EC 4.2.1.59). Catalysed by 3-hydroxyacyl-[acyl-carrier-protein] dehydratase: EFD32_2483, EFD32_0223.
28) trans-Hexadec-2-enoyl-[acp] <=> Hexadecanoyl-[acp]. Hexadecanoyl-[acp] + NAD+ <=> trans-Hexadec-2-enoyl-[acp] + NADH + H+ (R04969, EC 1.3.1.9). Catalysed by enoyl-[acyl-carrier protein] reductase I: EFD32_0221; enoyl-[acyl-carrier protein] reductase II: EFD32_2488. Alternatively: Hexadecanoyl-[acp] + NADP+ <=> trans-Hexadec-2-enoyl-[acp] + NADPH + H+ (R04970, EC 1.3.1.10). Catalysed by enoyl-[acyl-carrier protein] reductase I: EFD32_0221.

Fatty acid biosynthesis, initiation (module M00082, complete in this genome):
1) Acetyl-CoA <=> Malonyl-CoA. ATP + Acetyl-CoA + HCO3- <=> ADP + Orthophosphate + Malonyl-CoA (R00742, EC 6.4.1.2). Catalysed by acetyl-CoA carboxylase, biotin carboxylase subunit: EFD32_2482; acetyl-CoA carboxylase carboxyl transferase subunit alpha: EFD32_2480; acetyl-CoA carboxylase carboxyl transferase subunit beta: EFD32_2481; acetyl-CoA carboxylase biotin carboxyl carrier protein: EFD32_2484.
2) Malonyl-CoA => Malonyl-[acyl-carrier protein]. Malonyl-CoA + Acyl-carrier protein <=> CoA + Malonyl-[acyl-carrier protein] (R01626, EC 2.3.1.39). Catalysed by [acyl-carrier-protein] S-malonyltransferase: EFD32_2487.
3) From the substrate of step 1: Acetyl-CoA => Acetyl-[acyl-carrier protein]. Reaction R01624. No gene is listed for this step.
4) Acetyl-[acyl-carrier protein] + Malonyl-[acyl-carrier protein] => Acetoacetyl-[acp]. Reaction R04355 (EFD32_2485, EFD32_0222), as in step 1 of module M00083.
Alternative to steps 3-4: Acetyl-CoA + Malonyl-[acyl-carrier protein] => Acetoacetyl-[acp]. Acetyl-CoA + Malonyl-[acyl-carrier protein] <=> Acetoacetyl-[acp] + CoA + CO2 (R10707, EC 2.3.1.180). Catalysed by 3-oxoacyl-[acyl-carrier-protein] synthase III: EFD32_2490.

Further reactions:
Acyl-[acyl-carrier protein] + Malonyl-[acyl-carrier protein] => 3-Oxoacyl-[acyl-carrier protein]. Acyl-[acyl-carrier protein] + Malonyl-[acyl-carrier protein] <=> 3-Oxoacyl-[acyl-carrier protein] + CO2 + Acyl-carrier protein (R02768, EC 2.3.1.179). Catalysed by 3-oxoacyl-[acyl-carrier-protein] synthase II: EFD32_2485, EFD32_0222.
3-Oxoacyl-[acyl-carrier protein] <=> (3R)-3-Hydroxyacyl-[acyl-carrier protein]. (3R)-3-Hydroxyacyl-[acyl-carrier protein] + NADP+ <=> 3-Oxoacyl-[acyl-carrier protein] + NADPH + H+ (R02767, EC 1.1.1.100). Catalysed by 3-oxoacyl-[acyl-carrier protein] reductase: EFD32_1402, EFD32_1505, EFD32_2486.
(3R)-3-Hydroxyacyl-[acyl-carrier protein] <=> trans-2,3-Dehydroacyl-[acyl-carrier protein]. (3R)-3-Hydroxyacyl-[acyl-carrier protein] <=> trans-2,3-Dehydroacyl-[acyl-carrier protein] + H2O (R10208, EC 4.2.1.59). Catalysed by 3-hydroxyacyl-[acyl-carrier-protein] dehydratase: EFD32_2483, EFD32_0223.
trans-2,3-Dehydroacyl-[acyl-carrier protein] <=> Acyl-[acyl-carrier protein]. Acyl-[acyl-carrier protein] + NAD+ <=> trans-2,3-Dehydroacyl-[acyl-carrier protein] + NADH + H+ (R01403, EC 1.3.1.9). Catalysed by enoyl-[acyl-carrier protein] reductase I: EFD32_0221; enoyl-[acyl-carrier protein] reductase II: EFD32_2488.
trans-2,3-Dehydroacyl-[acyl-carrier protein] <=> Acyl-[acyl-carrier protein]. Acyl-[acyl-carrier protein] + NADP+ <=> trans-2,3-Dehydroacyl-[acyl-carrier protein] + NADPH + H+ (R01404, EC 1.3.1.10). Catalysed by enoyl-[acyl-carrier protein] reductase I: EFD32_0221.
Hexadecanoyl-[acp] + Malonyl-[acyl-carrier protein] => 3-Oxostearoyl-[acp]. Hexadecanoyl-[acp] + Malonyl-[acyl-carrier protein] <=> 3-Oxostearoyl-[acp] + Acyl-carrier protein + CO2 (R07762, EC 2.3.1.179). Catalysed by 3-oxoacyl-[acyl-carrier-protein] synthase II: EFD32_2485, EFD32_0222.
3-Oxostearoyl-[acp] <=> (3R)-3-Hydroxyoctadecanoyl-[acyl-carrier protein]. 3-Oxostearoyl-[acp] + NADPH + H+ <=> (3R)-3-Hydroxyoctadecanoyl-[acyl-carrier protein] + NADP+ (R07763, EC 1.1.1.100). Catalysed by 3-oxoacyl-[acyl-carrier protein] reductase: EFD32_1402, EFD32_1505, EFD32_2486.
(3R)-3-Hydroxyoctadecanoyl-[acyl-carrier protein] <=> (2E)-Octadecenoyl-[acp]. (3R)-3-Hydroxyoctadecanoyl-[acyl-carrier protein] <=> (2E)-Octadecenoyl-[acp] + H2O (R07764, EC 2.3.1.-, 4.2.1.-). Catalysed by 3-hydroxyacyl-[acyl-carrier-protein] dehydratase: EFD32_2483, EFD32_0223.
(2E)-Octadecenoyl-[acp] <=> Octadecanoyl-[acyl-carrier protein]. (2E)-Octadecenoyl-[acp] + NADH + H+ <=> Octadecanoyl-[acyl-carrier protein] + NAD+ (R07765, EC 1.3.1.9). Catalysed by enoyl-[acyl-carrier protein] reductase I: EFD32_0221; enoyl-[acyl-carrier protein] reductase II: EFD32_2488.

Other genes on the map:
EFD32_2683: acyl carrier protein [K02078]
EFD32_2489: acyl carrier protein (ACP) [K02078]

Modules complete in this genome:
Fatty acid biosynthesis, initiation (M00082)
Fatty acid biosynthesis, elongation (M00083)
